Proline biosynthesis in Sinomicrobium kalidii HD2P242

Genome GCF_021183825.1 (Bacteroidota); 3 of 4 orthologous groups present.

- ProB, Glutamate 5-kinase (COG0263; EC 2.7.2.11): LS482_RS03865 (WP_233030437.1, 256 aa)
  L-glutamate + ATP = L-glutamyl 5-phosphate + ADP
- ProA, Gamma-glutamyl phosphate reductase (COG0014; EC 1.2.1.41): LS482_RS03860 (WP_302849404.1, 407 aa)
  L-glutamate 5-semialdehyde + phosphate + NADP(+) = L-glutamyl 5-phosphate + NADPH + H(+)
- ProC, Pyrroline-5-carboxylate reductase (COG0345; EC 1.5.1.2): LS482_RS03870 (WP_233030438.1, 274 aa), LS482_RS16805 (WP_233028672.1, 264 aa), LS482_RS20970 (WP_233029553.1, 253 aa)
  (1) L-proline + NAD(+) = (S)-1-pyrroline-5-carboxylate + NADH + 2 H(+). (2) L-proline + NADP(+) = (S)-1-pyrroline-5-carboxylate + NADPH + 2 H(+)
Not found in this genome: OCDMu (COG2423)
